One subsystem of EMBL GEMs Psychroflexus tropicus DSM 15496, a genome-scale metabolic model of Psychroflexus tropicus DSM 15496: 5 reactions and 7 genes.
The model file names no subsystems; reactions are grouped by the subsystem or pathway that their identifiers have in BiGG, VMH, KEGG or MetaCyc, so a group may be only a fragment of its pathway.

reaction | equation | compartment | EC | gene rule | PMID
Glutaminase | L-Glutamine + H2O -> L-Glutamate + Ammonium | periplasm | 6.3.5.5 | WP_019037791.1 | -
Glutamine synthetase | ATP + L-Glutamate + Ammonium -> ADP + L-Glutamine + H+ + Phosphate | cytosol | 6.3.1.2 | WP_019039628.1 | -
Glutaminase | L-Glutamine + H2O -> L-Glutamate + Ammonium | cytosol | 6.3.5.5 | WP_019037995.1 or WP_019039239.1 | -
Glutamate dehydrogenase  NAD | L-Glutamate + H2O + NAD+ -> 2-Oxoglutarate + H+ + NADH + Ammonium | cytosol | 1.4.1.4 | WP_019037173.1 or WP_019038311.1 | -
Glutamate dehydrogenase (NADP) | L-Glutamate + H2O + NADP+ <-> 2-Oxoglutarate + H+ + NADPH + Ammonium | cytosol | 1.4.1.4 | WP_019037173.1 or WP_019037617.1 | -

Subsystem: Glutamate metabolism